# Purine metabolism - Agrobacterium cucumeris
KEGG pathway acuc00230
Organism: Agrobacterium cucumeris (Prokaryotes > Bacteria > Alphaproteobacteria > Agrobacterium)
Projected from a reference pathway through KEGG orthologs, so not all of it need apply to this organism.
Class: Metabolism > Nucleotide metabolism

De novo purine biosynthesis, PRPP + glutamine => IMP (module M00048, complete in this genome):
(1) 5-Phospho-alpha-D-ribose 1-diphosphate + L-Glutamine => 5-Phosphoribosylamine. 5-Phosphoribosylamine + Diphosphate + L-Glutamate <=> L-Glutamine + 5-Phospho-alpha-D-ribose 1-diphosphate + H2O (R01072, EC 2.4.2.14). Catalysed by amidophosphoribosyltransferase: purF (KZ699_04010).
(2) 5-Phosphoribosylamine => 5'-Phosphoribosylglycinamide. ATP + 5-Phosphoribosylamine + Glycine <=> ADP + Orthophosphate + 5'-Phosphoribosylglycinamide (R04144, EC 6.3.4.13). Catalysed by phosphoribosylamine---glycine ligase: purD (KZ699_01730).
(3) 5'-Phosphoribosylglycinamide => 5'-Phosphoribosyl-N-formylglycinamide. 10-Formyltetrahydrofolate + 5'-Phosphoribosylglycinamide <=> Tetrahydrofolate + 5'-Phosphoribosyl-N-formylglycinamide (R04325, EC 2.1.2.2). Catalysed by phosphoribosylglycinamide formyltransferase 1: purN (KZ699_04335).
(4) 5'-Phosphoribosyl-N-formylglycinamide => 2-(Formamido)-N1-(5'-phosphoribosyl)acetamidine. ATP + 5'-Phosphoribosyl-N-formylglycinamide + L-Glutamine + H2O <=> ADP + Orthophosphate + 2-(Formamido)-N1-(5'-phosphoribosyl)acetamidine + L-Glutamate (R04463, EC 6.3.5.3). Catalysed by phosphoribosylformylglycinamidine synthase subunit PurS: purS (KZ699_07790); phosphoribosylformylglycinamidine synthase subunit PurQ / glutaminase: purQ (KZ699_07795); phosphoribosylformylglycinamidine synthase subunit PurL: purL (KZ699_07815).
(5) 2-(Formamido)-N1-(5'-phosphoribosyl)acetamidine => Aminoimidazole ribotide. ATP + 2-(Formamido)-N1-(5'-phosphoribosyl)acetamidine <=> ADP + Orthophosphate + Aminoimidazole ribotide (R04208, EC 6.3.3.1). Catalysed by phosphoribosylformylglycinamidine cyclo-ligase: purM (KZ699_04340).
(6) Aminoimidazole ribotide => 5-Carboxyamino-1-(5-phospho-D-ribosyl)imidazole. ATP + Aminoimidazole ribotide + HCO3- <=> ADP + Orthophosphate + 5-Carboxyamino-1-(5-phospho-D-ribosyl)imidazole (R07404, EC 6.3.4.18). Catalysed by 5-(carboxyamino)imidazole ribonucleotide synthase: KZ699_18645.
(7) 5-Carboxyamino-1-(5-phospho-D-ribosyl)imidazole <=> 1-(5-Phospho-D-ribosyl)-5-amino-4-imidazolecarboxylate (R07405, EC 5.4.99.18). Catalysed by 5-(carboxyamino)imidazole ribonucleotide mutase: purE (KZ699_18640).
(8) 1-(5-Phospho-D-ribosyl)-5-amino-4-imidazolecarboxylate <=> 1-(5'-Phosphoribosyl)-5-amino-4-(N-succinocarboxamide)-imidazole. ATP + 1-(5-Phospho-D-ribosyl)-5-amino-4-imidazolecarboxylate + L-Aspartate <=> ADP + Orthophosphate + 1-(5'-Phosphoribosyl)-5-amino-4-(N-succinocarboxamide)-imidazole (R04591, EC 6.3.2.6). Catalysed by phosphoribosylaminoimidazole-succinocarboxamide synthase: KZ699_07785, KZ699_11365.
(9) 1-(5'-Phosphoribosyl)-5-amino-4-(N-succinocarboxamide)-imidazole <=> 1-(5'-Phosphoribosyl)-5-amino-4-imidazolecarboxamide. 1-(5'-Phosphoribosyl)-5-amino-4-(N-succinocarboxamide)-imidazole <=> Fumarate + 1-(5'-Phosphoribosyl)-5-amino-4-imidazolecarboxamide (R04559, EC 4.3.2.2). Catalysed by adenylosuccinate lyase: purB (KZ699_07775).
(10) 1-(5'-Phosphoribosyl)-5-amino-4-imidazolecarboxamide => 1-(5'-Phosphoribosyl)-5-formamido-4-imidazolecarboxamide. 10-Formyltetrahydrofolate + 1-(5'-Phosphoribosyl)-5-amino-4-imidazolecarboxamide <=> Tetrahydrofolate + 1-(5'-Phosphoribosyl)-5-formamido-4-imidazolecarboxamide (R04560, EC 2.1.2.3). Catalysed by phosphoribosylaminoimidazolecarboxamide formyltransferase / IMP cyclohydrolase: purH (KZ699_12710).
(11) 1-(5'-Phosphoribosyl)-5-formamido-4-imidazolecarboxamide <=> IMP. IMP + H2O <=> 1-(5'-Phosphoribosyl)-5-formamido-4-imidazolecarboxamide (R01127, EC 3.5.4.10). Catalysed by phosphoribosylaminoimidazolecarboxamide formyltransferase / IMP cyclohydrolase: purH.

Adenine ribonucleotide degradation, AMP => Urate (module M00958, complete in this genome):
(1) AMP => IMP. Reaction R00181. No gene is listed for this step.
(2) IMP => Inosine. IMP + H2O <=> Inosine + Orthophosphate (R01126, EC 3.1.3.5). Catalysed by 5'/3'-nucleotidase: surE (KZ699_06930); 5'-nucleotidase / UDP-sugar diphosphatase: KZ699_18720.
(3) From the substrate of step 1: AMP => Adenosine. AMP + H2O <=> Adenosine + Orthophosphate (R00183, EC 3.1.3.5). Catalysed by 5'/3'-nucleotidase: surE; 5'-nucleotidase / UDP-sugar diphosphatase: KZ699_18720.
(4) Adenosine => Inosine. Adenosine + H2O <=> Inosine + Ammonia (R01560, EC 3.5.4.4). Catalysed by adenosine deaminase: KZ699_13430; purine-nucleoside/S-methyl-5'-thioadenosine phosphorylase / adenosine deaminase: pgeF (KZ699_09515).
(5) Inosine <=> Hypoxanthine. Inosine + Orthophosphate <=> Hypoxanthine + alpha-D-Ribose 1-phosphate (R01863, EC 2.4.2.1). Catalysed by purine-nucleoside phosphorylase: KZ699_13405; purine-nucleoside/S-methyl-5'-thioadenosine phosphorylase / adenosine deaminase: pgeF.
(6) Hypoxanthine => Xanthine. Hypoxanthine + NAD+ + H2O <=> Xanthine + NADH + H+ (R01768, EC 1.17.1.4). Catalysed by xanthine dehydrogenase small subunit: xdhA (KZ699_10000), KZ699_24770; xanthine dehydrogenase large subunit: xdhB (KZ699_10005).
(7) Xanthine => Urate. Xanthine + NAD+ + H2O <=> Urate + NADH + H+ (R02103, EC 1.17.1.4). Catalysed by xanthine dehydrogenase small subunit: xdhA, KZ699_24770; xanthine dehydrogenase large subunit: xdhB.

Guanine ribonucleotide biosynthesis, IMP => GDP,GTP (module M00050, complete in this genome):
(1) IMP => Xanthosine 5'-phosphate. IMP + NAD+ + H2O <=> Xanthosine 5'-phosphate + NADH + H+ (R01130, EC 1.1.1.205). Catalysed by IMP dehydrogenase: guaB (KZ699_01625).
(2) Xanthosine 5'-phosphate => GMP. ATP + Xanthosine 5'-phosphate + Ammonia <=> AMP + Diphosphate + GMP (R01230, EC 6.3.5.2). Catalysed by GMP synthase (glutamine-hydrolysing): KZ699_11895, guaA (KZ699_14125). Alternatively: ATP + Xanthosine 5'-phosphate + L-Glutamine + H2O <=> AMP + Diphosphate + GMP + L-Glutamate (R01231, EC 6.3.5.2). Catalysed by GMP synthase (glutamine-hydrolysing): KZ699_11895, guaA.
(3) GMP <=> GDP. ATP + GMP <=> ADP + GDP (R00332, EC 2.7.4.8). Catalysed by guanylate kinase: gmk (KZ699_04130).
(4) GDP <=> GTP. ATP + GDP <=> ADP + GTP (R00330, EC 2.7.4.6). Catalysed by nucleoside-diphosphate kinase: ndk (KZ699_04230).

Adenine ribonucleotide biosynthesis, IMP => ADP,ATP (module M00049, complete in this genome):
(1) IMP => N6-(1,2-Dicarboxyethyl)-AMP. GTP + IMP + L-Aspartate <=> GDP + Orthophosphate + N6-(1,2-Dicarboxyethyl)-AMP (R01135, EC 6.3.4.4). Catalysed by adenylosuccinate synthase: KZ699_10660.
(2) N6-(1,2-Dicarboxyethyl)-AMP => AMP. N6-(1,2-Dicarboxyethyl)-AMP <=> Fumarate + AMP (R01083, EC 4.3.2.2). Catalysed by adenylosuccinate lyase: purB.
(3) AMP <=> ADP. ATP + AMP <=> 2 ADP (R00127, EC 2.7.4.3). Catalysed by adenylate kinase: KZ699_08190, KZ699_26055.
(4) ADP <=> ATP. ATP + NDP <=> ADP + Nucleoside triphosphate (R00331, EC 2.7.4.6). Catalysed by nucleoside-diphosphate kinase: ndk.

Deoxyribonucleotide biosynthesis, ADP/GDP/CDP/UDP => dATP/dGTP/dCTP/dUTP (module M00053, complete in this genome):
(1) ADP => dADP. dADP + Thioredoxin disulfide + H2O <=> Thioredoxin + ADP (R02017, EC 1.17.4.1). Catalysed by ribonucleoside-diphosphate reductase alpha chain: KZ699_07065, nrdE (KZ699_13105); ribonucleoside-diphosphate reductase beta chain: nrdF (KZ699_13110).
(2) dADP <=> dATP. ATP + dADP <=> ADP + dATP (R01137, EC 2.7.4.6). Catalysed by nucleoside-diphosphate kinase: ndk.
(3) New starting compound: GDP => dGDP. dGDP + Thioredoxin disulfide + H2O <=> GDP + Thioredoxin (R02019, EC 1.17.4.1). Catalysed by ribonucleoside-diphosphate reductase alpha chain: KZ699_07065, nrdE; ribonucleoside-diphosphate reductase beta chain: nrdF.
(4) dGDP <=> dGTP. ATP + dGDP <=> ADP + dGTP (R01857, EC 2.7.4.6). Catalysed by nucleoside-diphosphate kinase: ndk.
(5) New starting compound: CDP => dCDP. dCDP + Thioredoxin disulfide + H2O <=> Thioredoxin + CDP (R02024, EC 1.17.4.1). Catalysed by ribonucleoside-diphosphate reductase alpha chain: KZ699_07065, nrdE; ribonucleoside-diphosphate reductase beta chain: nrdF.
(6) dCDP => dCTP. ATP + dCDP <=> ADP + dCTP (R02326, EC 2.7.4.6). Catalysed by nucleoside-diphosphate kinase: ndk.
(7) New starting compound: UDP => dUDP. dUDP + Thioredoxin disulfide + H2O <=> Thioredoxin + UDP (R02018, EC 1.17.4.1). Catalysed by ribonucleoside-diphosphate reductase alpha chain: KZ699_07065, nrdE; ribonucleoside-diphosphate reductase beta chain: nrdF.
(8) dUDP => dUTP. ATP + dUDP <=> ADP + dUTP (R02331, EC 2.7.4.6). Catalysed by nucleoside-diphosphate kinase: ndk.

Guanine ribonucleotide degradation, GMP => Urate (module M00959, complete in this genome):
(1) GMP => Guanosine. GMP + H2O <=> Guanosine + Orthophosphate (R01227, EC 3.1.3.5). Catalysed by 5'/3'-nucleotidase: surE; 5'-nucleotidase / UDP-sugar diphosphatase: KZ699_18720.
(2) Guanosine <=> Guanine. Guanosine + Orthophosphate <=> Guanine + alpha-D-Ribose 1-phosphate (R02147, EC 2.4.2.1). Catalysed by purine-nucleoside phosphorylase: KZ699_13405; purine-nucleoside/S-methyl-5'-thioadenosine phosphorylase / adenosine deaminase: pgeF.
(3) Guanine => Xanthine. Guanine + H2O <=> Xanthine + Ammonia (R01676, EC 3.5.4.3). Catalysed by guanine deaminase: guaD (KZ699_10030).
(4) Xanthine => Urate. Reaction R02103 (xdhA, KZ699_24770, xdhB), as in step 7 of module M00958.

Further reactions:
  5-Hydroxyisourate => 5-Hydroxy-2-oxo-4-ureido-2,5-dihydro-1H-imidazole-5-carboxylate. 5-Hydroxyisourate + H2O <=> 5-Hydroxy-2-oxo-4-ureido-2,5-dihydro-1H-imidazole-5-carboxylate (R06601, EC 3.5.2.17). Catalysed by 5-hydroxyisourate hydrolase: uraH (KZ699_10075).
  (S)-Allantoin <=> Allantoate. (S)-Allantoin + H2O <=> Allantoate (R02425, EC 3.5.2.5). Catalysed by allantoinase: KZ699_20030; allantoinase: puuE (KZ699_10100).
  D-Ribose 5-phosphate => 5-Phospho-alpha-D-ribose 1-diphosphate. ATP + D-Ribose 5-phosphate <=> AMP + 5-Phospho-alpha-D-ribose 1-diphosphate (R01049, EC 2.7.6.1). Catalysed by ribose-phosphate pyrophosphokinase: KZ699_09530.
  1-(5'-Phosphoribosyl)-5-amino-4-imidazolecarboxamide <=> 5-Amino-4-imidazolecarboxyamide. 1-(5'-Phosphoribosyl)-5-amino-4-imidazolecarboxamide + Diphosphate <=> 5-Amino-4-imidazolecarboxyamide + 5-Phospho-alpha-D-ribose 1-diphosphate (R04378, EC 2.4.2.7). Catalysed by adenine phosphoribosyltransferase: KZ699_09625.
  AMP => Adenine. AMP + H2O <=> Adenine + D-Ribose 5-phosphate (R00182, EC 3.2.2.4). Catalysed by AMP nucleosidase: amn (KZ699_03675).
  Adenine => Hypoxanthine. Adenine + H2O <=> Hypoxanthine + Ammonia (R01244, EC 3.5.4.2). Catalysed by adenine deaminase: ade (KZ699_09920), KZ699_22195.
  Hypoxanthine => IMP. IMP + Diphosphate <=> Hypoxanthine + 5-Phospho-alpha-D-ribose 1-diphosphate (R01132, EC 2.4.2.8). Catalysed by hypoxanthine phosphoribosyltransferase: hpt (KZ699_18085).
  Adenine <=> Deoxyadenosine. Deoxyadenosine + Orthophosphate <=> Adenine + 2-Deoxy-D-ribose 1-phosphate (R02557, EC 2.4.2.1). Catalysed by purine-nucleoside phosphorylase: KZ699_13405.
  dAMP <=> dADP. ATP + dAMP <=> ADP + dADP (R01547, EC 2.7.4.3). Catalysed by adenylate kinase: KZ699_08190, KZ699_26055.
  dAMP <=> Deoxyadenosine. dAMP + H2O <=> Deoxyadenosine + Orthophosphate (R02088, EC 3.1.3.5, 3.1.3.89). Catalysed by 5'/3'-nucleotidase: surE; 5'-nucleotidase: KZ699_03895; 5'-nucleotidase / UDP-sugar diphosphatase: KZ699_18720.
  Deoxyadenosine => Deoxyinosine. Deoxyadenosine + H2O <=> Deoxyinosine + Ammonia (R02556, EC 3.5.4.4). Catalysed by adenosine deaminase: KZ699_13430.
  Deoxyinosine <=> Hypoxanthine. Deoxyinosine + Orthophosphate <=> Hypoxanthine + 2-Deoxy-D-ribose 1-phosphate (R02748, EC 2.4.2.1). Catalysed by purine-nucleoside phosphorylase: KZ699_13405.
  AMP <=> Adenine. AMP + Diphosphate <=> Adenine + 5-Phospho-alpha-D-ribose 1-diphosphate (R00190, EC 2.4.2.7). Catalysed by adenine phosphoribosyltransferase: KZ699_09625.
  Adenosine <=> Adenine. Adenosine + Orthophosphate <=> Adenine + alpha-D-Ribose 1-phosphate (R01561, EC 2.4.2.1). Catalysed by purine-nucleoside phosphorylase: KZ699_13405; purine-nucleoside/S-methyl-5'-thioadenosine phosphorylase / adenosine deaminase: pgeF.
  Xanthine => Xanthosine 5'-phosphate. Xanthosine 5'-phosphate + Diphosphate <=> Xanthine + 5-Phospho-alpha-D-ribose 1-diphosphate (R02142, EC 2.4.2.22, 2.4.2.8). Catalysed by hypoxanthine phosphoribosyltransferase: hpt; xanthine phosphoribosyltransferase: gpt (KZ699_07060).
  Xanthosine 5'-phosphate => Xanthosine. Xanthosine 5'-phosphate + H2O <=> Xanthosine + Orthophosphate (R02719, EC 3.1.3.5). Catalysed by 5'/3'-nucleotidase: surE; 5'-nucleotidase / UDP-sugar diphosphatase: KZ699_18720.
  Xanthosine <=> Xanthine. Xanthosine + Orthophosphate <=> Xanthine + alpha-D-Ribose 1-phosphate (R02297, EC 2.4.2.1). Catalysed by purine-nucleoside phosphorylase: KZ699_13405.
  (S)-Allantoin <=> (R)(-)-Allantoin (R03925, EC 5.1.99.3). Catalysed by allantoin racemase: KZ699_23490.
  (S)-Ureidoglycine => (S)-Ureidoglycolate. (S)-Ureidoglycine + H2O <=> (S)-Ureidoglycolate + Ammonia (R05554, EC 3.5.3.26). Catalysed by (S)-ureidoglycine aminohydrolase: KZ699_15480.
  (S)-Ureidoglycolate <=> Urea + Glyoxylate. (S)-Ureidoglycolate <=> Glyoxylate + Urea (R00776, EC 4.3.2.3). Catalysed by ureidoglycolate lyase: KZ699_10080.
  Urea => HCO3- + Ammonia. Urea + 2 H2O <=> HCO3- + 2 Ammonia (R13420, EC 3.5.1.5). Catalysed by urease subunit alpha: ureC (KZ699_10425), ureC (KZ699_21270); urease subunit beta: KZ699_10445, KZ699_21275; urease subunit gamma: KZ699_10455, ureA (KZ699_21280).
  ATP => AMP. ATP + H2O <=> AMP + Diphosphate (R00087, EC 3.6.1.9). Catalysed by nucleoside triphosphate diphosphatase: mazG (KZ699_05670).
  ATP => 3',5'-Cyclic AMP. ATP <=> 3',5'-Cyclic AMP + Diphosphate (R00089, EC 4.6.1.1). Catalysed by adenylate cyclase: KZ699_04390, KZ699_11515, KZ699_20405.
  3',5'-Cyclic AMP => AMP. 3',5'-Cyclic AMP + H2O <=> AMP (R00191, EC 3.1.4.53). Catalysed by 3',5'-cyclic-AMP phosphodiesterase: KZ699_00345, KZ699_09660.
  Guanine => GMP. GMP + Diphosphate <=> Guanine + 5-Phospho-alpha-D-ribose 1-diphosphate (R01229, EC 2.4.2.22, 2.4.2.8). Catalysed by hypoxanthine phosphoribosyltransferase: hpt; xanthine phosphoribosyltransferase: gpt.
  dGTP => dGMP. dGTP + H2O <=> dGMP + Diphosphate (R01855, EC 3.6.1.-). Catalysed by XTP/dITP diphosphohydrolase: rdgB (KZ699_00015).
  dGMP <=> Deoxyguanosine. dGMP + H2O <=> Deoxyguanosine + Orthophosphate (R01968, EC 3.1.3.5, 3.1.3.89). Catalysed by 5'/3'-nucleotidase: surE; 5'-nucleotidase: KZ699_03895; 5'-nucleotidase / UDP-sugar diphosphatase: KZ699_18720.
  dGMP <=> dGDP. ATP + dGMP <=> ADP + dGDP (R02090, EC 2.7.4.8). Catalysed by guanylate kinase: gmk.
  N6-Succino-2-amino-2'-deoxyadenylate => dZMP. N6-Succino-2-amino-2'-deoxyadenylate <=> dZMP + Fumarate (R12851, EC 4.3.2.2). Catalysed by adenylosuccinate lyase: purB.
  dZMP => dZDP. dZMP + ATP <=> dZDP + ADP (R12852, EC 2.7.4.8). Catalysed by guanylate kinase: gmk.
  dZDP => dZTP. dZDP + ATP <=> dZTP + ADP (R12853, EC 2.7.4.6). Catalysed by nucleoside-diphosphate kinase: ndk.
  Deoxyguanosine <=> Guanine. Deoxyguanosine + Orthophosphate <=> Guanine + 2-Deoxy-D-ribose 1-phosphate (R01969, EC 2.4.2.1). Catalysed by purine-nucleoside phosphorylase: KZ699_13405.
  dGTP => Deoxyguanosine. dGTP + H2O <=> Deoxyguanosine + Triphosphate (R01856, EC 3.1.5.1). Catalysed by dGTPase: KZ699_06980.
  GTP => GMP. GTP + H2O <=> GMP + Diphosphate (R00426, EC 3.6.1.9). Catalysed by nucleoside triphosphate diphosphatase: mazG.
  GTP => Guanosine 3'-diphosphate 5'-triphosphate. ATP + GTP <=> AMP + Guanosine 3'-diphosphate 5'-triphosphate (R00429, EC 2.7.6.5). Catalysed by GTP diphosphokinase / guanosine-3',5'-bis(diphosphate) 3'-diphosphatase: KZ699_03785.
  Guanosine 3'-diphosphate 5'-triphosphate <=> Guanosine 3',5'-bis(diphosphate). Guanosine 3'-diphosphate 5'-triphosphate + H2O <=> Guanosine 3',5'-bis(diphosphate) + Orthophosphate (R03409, EC 3.6.1.11, 3.6.1.40). Catalysed by exopolyphosphatase / guanosine-5'-triphosphate,3'-diphosphate pyrophosphatase: KZ699_01605, ppx (KZ699_04365).
  Guanosine 3',5'-bis(diphosphate) <=> GDP. Guanosine 3',5'-bis(diphosphate) + H2O <=> GDP + Diphosphate (R00336, EC 3.1.7.2). Catalysed by GTP diphosphokinase / guanosine-3',5'-bis(diphosphate) 3'-diphosphatase: KZ699_03785.
  GTP => 3',5'-Cyclic GMP. GTP <=> 3',5'-Cyclic GMP + Diphosphate (R00434, EC 4.6.1.1). Catalysed by adenylate cyclase: KZ699_04390, KZ699_11515, KZ699_20405.
  IDP <=> ITP. ATP + IDP <=> ADP + ITP (R00722, EC 2.7.4.6). Catalysed by nucleoside-diphosphate kinase: ndk.
  ITP => IMP. ITP + H2O <=> IMP + Diphosphate (R00720, EC 3.6.1.66). Catalysed by XTP/dITP diphosphohydrolase: rdgB; nucleoside triphosphate diphosphatase: mazG.
  ADP-ribose => D-Ribose 5-phosphate. ADP-ribose + H2O <=> AMP + D-Ribose 5-phosphate (R01054, EC 3.6.1.13, 3.6.1.-). Catalysed by ADP-ribose diphosphatase: KZ699_04315.
  alpha-D-Ribose 1-phosphate <=> D-Ribose 5-phosphate (R01057, EC 5.4.2.2, 5.4.2.7). Catalysed by phosphoglucomutase: KZ699_20700; phosphopentomutase: KZ699_13435.
  XTP => Xanthosine 5'-phosphate. XTP + H2O <=> Xanthosine 5'-phosphate + Diphosphate (R02720, EC 3.6.1.66). Catalysed by XTP/dITP diphosphohydrolase: rdgB.
  dIDP <=> dITP. ATP + dIDP <=> ADP + dITP (R03530, EC 2.7.4.6). Catalysed by nucleoside-diphosphate kinase: ndk.
  dITP => 2'-Deoxyinosine 5'-phosphate. dITP + H2O <=> 2'-Deoxyinosine 5'-phosphate + Diphosphate (R03531, EC 3.6.1.66). Catalysed by XTP/dITP diphosphohydrolase: rdgB.
  2',3'-Cyclic AMP => 3'-AMP. 2',3'-Cyclic AMP + H2O <=> 3'-AMP (R03537, EC 3.1.4.16). Catalysed by 2',3'-cyclic-nucleotide 2'-phosphodiesterase / 3'-nucleotidase: KZ699_04650; 2',3'-cyclic-nucleotide 2'-phosphodiesterase: KZ699_18505.
  3'-AMP => Adenosine. 3'-AMP + H2O <=> Adenosine + Orthophosphate (R01562, EC 3.1.3.6). Catalysed by 2',3'-cyclic-nucleotide 2'-phosphodiesterase / 3'-nucleotidase: KZ699_04650; 5'/3'-nucleotidase: surE.
  2',3'-Cyclic GMP => Guanosine 3'-phosphate. 2',3'-Cyclic GMP + H2O <=> Guanosine 3'-phosphate (R05135, EC 3.1.4.16). Catalysed by 2',3'-cyclic-nucleotide 2'-phosphodiesterase / 3'-nucleotidase: KZ699_04650; 2',3'-cyclic-nucleotide 2'-phosphodiesterase: KZ699_18505.
  Guanosine 3'-phosphate => Guanosine. Guanosine 3'-phosphate + H2O <=> Guanosine + Orthophosphate (R02148, EC 3.1.3.6). Catalysed by 2',3'-cyclic-nucleotide 2'-phosphodiesterase / 3'-nucleotidase: KZ699_04650; 5'/3'-nucleotidase: surE.
  Sulfate => Adenylyl sulfate. ATP + Sulfate <=> Diphosphate + Adenylyl sulfate (R00529, EC 2.7.7.4). Catalysed by sulfate adenylyltransferase subunit 1: cysN (KZ699_02690); sulfate adenylyltransferase subunit 2: cysD (KZ699_02695).

Modules complete in this genome:
  De novo purine biosynthesis, PRPP + glutamine => IMP (M00048)
  Adenine ribonucleotide biosynthesis, IMP => ADP,ATP (M00049)
  Guanine ribonucleotide biosynthesis, IMP => GDP,GTP (M00050)
  Deoxyribonucleotide biosynthesis, ADP/GDP/CDP/UDP => dATP/dGTP/dCTP/dUTP (M00053)
  PRPP biosynthesis, ribose-5P => PRPP (M00005)
  Guanine ribonucleotide degradation, GMP => Urate (M00959)
  Adenine ribonucleotide degradation, AMP => Urate (M00958)
